Organism: Suillus luteus UH-Slu-Lm8-n1. Proteins placed by automatic annotation (unreviewed entries).

Other members. Genes: CY34DRAFT_22776 (A0A0D0BP52)

Pathway: protein lipoylation via exogenous pathway (protein modification) in Suillus luteus UH-Slu-Lm8-n1.
